EMBL GEMs Arthrobacter rhombi B Ar 00 02: Amino acids and related molecules
Organism: Arthrobacter rhombi B Ar 00 02
7 reactions and 5 genes.
The model file names no subsystems; reactions are grouped by the subsystem or pathway that their identifiers have in BiGG, VMH, KEGG or MetaCyc, so a group may be only a fragment of its pathway.

- N2-Acetyl-L-ornithine + H2O → Acetate + L Ornithine in the cytosol. Acetylornithine deacetylase (EC 3.5.1.14, 3.5.1.16), encoded by WP_087001079.1.
- N2-Acetyl-L-ornithine + L-Glutamate ⇌ N-Acetyl-L-glutamate + L Ornithine in the cytosol. Ornithine transacetylase (EC 2.3.1.35), no gene assigned.
- Reduced glutathione + H2O ⇌ Cys-Gly + L-Glutamate in the extracellular space. Gamma glutamyltransferase (EC 3.4.19, 3.4.19.13), encoded by WP_086995958.1.
- H2O + 4-Imidazolone-5-propanoate → N-Formimidoyl-L-glutamate in the cytosol. Imidazolonepropionase (EC 3.5.2, 3.5.2.7), encoded by WP_086994767.1.
- L-Cysteine + H2O → H+ + Hydrogen sulfide + Ammonium + Pyruvate in the cytosol. Tryptophanase  L cysteine (EC 4.4.1.1, 4.4.1.28, 4.4.1.8), encoded by WP_086995034.1.
- Reduced thioredoxin + L Methionine S oxide → H2O + L-Methionine + Oxidized thioredoxin in the cytosol. L methionine S oxide reductase  trdrd (EC 1.8.4.13, 1.8.4.14), encoded by WP_086998083.1.
- Hydrogen peroxide + L-Methionine → H2O + L Methionine S oxide in the cytosol. L methionine S oxide reductase  H2O2, encoded by WP_086998083.1.